Organism: Pyrolobus fumarii 1A. Proteins placed by automatic annotation (unreviewed entries).

Sub-pathway: L-seryl-tRNA(Sec) from L-serine and tRNA(Sec)
Step 1 of 1: serine--tRNA ligase (EC 6.1.1.11). Genes: serS (Pyrfu_1507, G0EHL1)
  tRNA(Sec) + L-serine + ATP = L-seryl-tRNA(Sec) + AMP + diphosphate + H(+) [RHEA:42580]
  tRNA(Ser) + L-serine + ATP = L-seryl-tRNA(Ser) + AMP + diphosphate + H(+) [RHEA:12292]

Pathway: selenocysteinyl-tRNA(Sec) biosynthesis (aminoacyl-trna biosynthesis) in Pyrolobus fumarii 1A.
